Amino acid metabolism > degradation > threonine > threonine aldolase
Tarenaya hassleriana, MapMan bin assignment (PLAZA 5.0)

Identifier: 4.2.5.1
Parent bin: Amino acid metabolism > degradation > threonine

Genes assigned to this bin (2):
- THA.LOC104799712
- THA.LOC104823762
